One subsystem of KBase model GCF_000242935.2, a genome-scale metabolic model of Opitutaceae bacterium TAV5: 3 reactions and 2 genes.
The model file names no subsystems; reactions are grouped by the subsystem or pathway that their identifiers have in BiGG, VMH, KEGG or MetaCyc, so a group may be only a fragment of its pathway.

1. UDP-N-acetylmuramate:L-alanine ligase (ADP-forming), EC 6.3.2.8
   ATP + L-Alanine + UDP-MurNAc => ADP + Phosphate + H+ + UDP-N-acetylmuramoyl-L-alanine  (cytosol)
   Genes: OPIT5_RS02965

2. UDP-N-acetylmuramoyl-L-alanine:D-glutamate ligase(ADP-forming), EC 6.3.2.9
   ATP + D-Glutamate + UDP-N-acetylmuramoyl-L-alanine => ADP + Phosphate + H+ + UDP-N-acetylmuramoyl-L-alanyl-D-glutamate  (cytosol)
   Genes: OPIT5_RS02945

3. glutamate racemase, EC 5.1.1.3
   L-Glutamate => D-Glutamate  (cytosol)

Genes: OPIT5_RS02965, OPIT5_RS02945

Subsystem: D-Glutamine and D-glutamate metabolism